Organism: Candidatus Scalindua japonica. Proteins placed by automatic annotation (unreviewed entries).

Sub-pathway: L-threonine from L-aspartate
Step 1 of 5: aspartate kinase (EC 2.7.2.4). Genes: SCALIN_C27_0075 (A0A286U0S9)
  L-aspartate + ATP = 4-phospho-L-aspartate + ADP [RHEA:23776]
Step 2 of 5: aspartate-semialdehyde dehydrogenase (EC 1.2.1.11). Genes: asd (SCALIN_C35_0031, A0A286U384)
  L-aspartate 4-semialdehyde + phosphate + NADP(+) = 4-phospho-L-aspartate + NADPH + H(+) [RHEA:24284]

Pathway: L-threonine biosynthesis (amino-acid biosynthesis) in Candidatus Scalindua japonica.
